Organism: Acetonema longum DSM 6540. Proteins placed by automatic annotation (unreviewed entries).

Sub-pathway: L-seryl-tRNA(Sec) from L-serine and tRNA(Sec)
Step 1 of 1: serine--tRNA ligase (EC 6.1.1.11). Genes: serS (ALO_05153, F7NG44)
  tRNA(Ser) + L-serine + ATP = L-seryl-tRNA(Ser) + AMP + diphosphate + H(+) [RHEA:12292]
  tRNA(Sec) + L-serine + ATP = L-seryl-tRNA(Sec) + AMP + diphosphate + H(+) [RHEA:42580]

Sub-pathway: selenocysteinyl-tRNA(Sec) from L-seryl-tRNA(Sec) (bacterial route)
Step 1 of 1: L-seryl-tRNA(Sec) selenium transferase (EC 2.9.1.1). Genes: selA (ALO_09294, F7NIF6)
  L-seryl-tRNA(Sec) + selenophosphate + H(+) = L-selenocysteinyl-tRNA(Sec) + phosphate [RHEA:22728]

Pathway: selenocysteinyl-tRNA(Sec) biosynthesis (aminoacyl-trna biosynthesis) in Acetonema longum DSM 6540.
